Pathway: Biotin metabolism - Gallibacterium salpingitidis
KEGG pathway gss00780
Organism: Gallibacterium salpingitidis (Prokaryotes > Bacteria > other Gammaproteobacteria > Gallibacterium)
Projected from a reference pathway through KEGG orthologs, so not all of it need apply to this organism.
Class: Metabolism > Metabolism of cofactors and vitamins

Biotin (vitamin H or vitamin B7) is the essential cofactor of biotin-dependent carboxylases, such as pyruvate carboxylase and acetyl-CoA carboxylase. Mammals cannot synthesize biotin, while in bacteria, fungi, and plants it is synthesized from pimelate thioester through different pathways. In E. coli and many organisms, pimelate thioester is derived from malonyl-ACP. The pathway starts with the methylation to malonyl-ACP methyl ester, followed by the fatty acid chain elongation cycle to form pimeloyl-ACP methyl ester, which is then demethylated to form pimeloyl-ACP. Pimeloyl-ACP is converted to biotin through the final four steps in the biotin bicyclic ring assembly, which are conserved among biotin-producing organisms. In B. subtilis, biotin is derived from pimeloyl-ACP formed by oxidative cleavage of long-chain acyl-ACPs. Some bacteria synthesize biotin from pimeloyl-CoA derived from pimelate. Biotin is covalently attached to biotin-dependent carboxylase by biotin protein ligase, also known as holocarboxylase synthase in mammals, to form an active holocarboxylase. After degradation of the biotinylated carboxylase into biocytin, it is further degraded by biotinidase to release free biotin, which is recycled in holocarboxylase synthesis. Biotin is catabolized by beta-oxidation of the valeric acid side chain or oxidation of sulfur in the heterocyclic ring.

Pimeloyl-ACP biosynthesis, BioC-BioH pathway, malonyl-ACP => pimeloyl-ACP (module M00572, complete in this genome)
1) Malonyl-[acyl-carrier protein] => Malonyl-[acp] methyl ester. S-Adenosyl-L-methionine + Malonyl-[acyl-carrier protein] <=> S-Adenosyl-L-homocysteine + Malonyl-[acp] methyl ester (R09543, EC 2.1.1.197). Catalysed by malonyl-CoA O-methyltransferase: bioC (NYR30_03875).
2) Malonyl-[acp] methyl ester => 3-Ketoglutaryl-[acp] methyl ester. Malonyl-[acp] methyl ester + Malonyl-[acyl-carrier protein] <=> 3-Ketoglutaryl-[acp] methyl ester + CO2 + Acyl-carrier protein (R10115, EC 2.3.1.179, 2.3.1.41). Catalysed by 3-oxoacyl-[acyl-carrier-protein] synthase I: fabB (NYR30_07205), NYR30_11865; 3-oxoacyl-[acyl-carrier-protein] synthase II: NYR30_11880.
3) 3-Ketoglutaryl-[acp] methyl ester => 3-Hydroxyglutaryl-[acp] methyl ester. 3-Ketoglutaryl-[acp] methyl ester + NADPH + H+ <=> 3-Hydroxyglutaryl-[acp] methyl ester + NADP+ (R10116, EC 1.1.1.100). Catalysed by 3-oxoacyl-[acyl-carrier protein] reductase: fabG (NYR30_11125), NYR30_11875.
4) 3-Hydroxyglutaryl-[acp] methyl ester => Enoylglutaryl-[acp] methyl ester. 3-Hydroxyglutaryl-[acp] methyl ester <=> Enoylglutaryl-[acp] methyl ester + H2O (R10117, EC 4.2.1.59). Catalysed by 3-hydroxyacyl-[acyl-carrier-protein] dehydratase: fabZ (NYR30_09380).
5) Enoylglutaryl-[acp] methyl ester => Glutaryl-[acp] methyl ester. Enoylglutaryl-[acp] methyl ester + NADPH + H+ <=> Glutaryl-[acp] methyl ester + NADP+ (R10118, EC 1.3.1.10). Catalysed by enoyl-[acyl-carrier protein] reductase I: fabI (NYR30_02115).
6) Glutaryl-[acp] methyl ester => 3-Ketopimeloyl-[acp] methyl ester. Glutaryl-[acp] methyl ester + Malonyl-[acyl-carrier protein] <=> 3-Ketopimeloyl-[acp] methyl ester + CO2 + Acyl-carrier protein (R10119, EC 2.3.1.179, 2.3.1.41). Catalysed by 3-oxoacyl-[acyl-carrier-protein] synthase I: fabB, NYR30_11865; 3-oxoacyl-[acyl-carrier-protein] synthase II: NYR30_11880.
7) 3-Ketopimeloyl-[acp] methyl ester => 3-Hydroxypimeloyl-[acp] methyl ester. 3-Ketopimeloyl-[acp] methyl ester + NADPH + H+ <=> 3-Hydroxypimeloyl-[acp] methyl ester + NADP+ (R10120, EC 1.1.1.100). Catalysed by 3-oxoacyl-[acyl-carrier protein] reductase: fabG, NYR30_11875.
8) 3-Hydroxypimeloyl-[acp] methyl ester => Enoylpimeloyl-[acp] methyl ester. 3-Hydroxypimeloyl-[acp] methyl ester <=> Enoylpimeloyl-[acp] methyl ester + H2O (R10121, EC 4.2.1.59). Catalysed by 3-hydroxyacyl-[acyl-carrier-protein] dehydratase: fabZ.
9) Enoylpimeloyl-[acp] methyl ester => Pimeloyl-[acyl-carrier protein] methyl ester. Enoylpimeloyl-[acp] methyl ester + NADPH + H+ <=> Pimeloyl-[acyl-carrier protein] methyl ester + NADP+ (R10122, EC 1.3.1.10). Catalysed by enoyl-[acyl-carrier protein] reductase I: fabI.
10) Pimeloyl-[acyl-carrier protein] methyl ester => Pimeloyl-[acyl-carrier protein]. Pimeloyl-[acyl-carrier protein] methyl ester + H2O <=> Pimeloyl-[acyl-carrier protein] + Methanol (R09725, EC 3.1.1.85). Catalysed by pimeloyl-[acyl-carrier protein] methyl ester esterase: NYR30_03870.

Biotin biosynthesis, pimeloyl-ACP/CoA => biotin (module M00123, complete in this genome)
1) Pimeloyl-[acyl-carrier protein] => 8-Amino-7-oxononanoate. Pimeloyl-[acyl-carrier protein] + L-Alanine <=> 8-Amino-7-oxononanoate + Acyl-carrier protein + CO2 (R10124, EC 2.3.1.47). Catalysed by 8-amino-7-oxononanoate synthase: bioF (NYR30_03865).
2) New starting compound: Pimeloyl-CoA => 8-Amino-7-oxononanoate. Pimeloyl-CoA + L-Alanine <=> 8-Amino-7-oxononanoate + CoA + CO2 (R03210, EC 2.3.1.47). Catalysed by 8-amino-7-oxononanoate synthase: bioF.
3) 8-Amino-7-oxononanoate => 7,8-Diaminononanoate. S-Adenosyl-L-methionine + 8-Amino-7-oxononanoate <=> S-Adenosyl-4-methylthio-2-oxobutanoate + 7,8-Diaminononanoate (R03231, EC 2.6.1.62). Catalysed by adenosylmethionine---8-amino-7-oxononanoate aminotransferase: bioA (NYR30_03850).
4) 7,8-Diaminononanoate => Dethiobiotin. ATP + 7,8-Diaminononanoate + CO2 <=> ADP + Orthophosphate + Dethiobiotin (R03182, EC 6.3.3.3). Catalysed by dethiobiotin synthetase: bioD (NYR30_04785), bioD (NYR30_05055).
5) Dethiobiotin => Biotin. Dethiobiotin + Sulfur donor + 2 S-Adenosyl-L-methionine + 2 e- + 2 H+ <=> Biotin + 2 L-Methionine + 2 5'-Deoxyadenosine (R01078, EC 2.8.1.6). Catalysed by biotin synthase: bioB (NYR30_03950).

Further reactions
* 8-Amino-7-(carboxyamino)nonanoate => Dethiobiotin. 8-Amino-7-(carboxyamino)nonanoate + ATP <=> Dethiobiotin + ADP + Orthophosphate (R12934, EC 6.3.3.3). Catalysed by dethiobiotin synthetase: bioD.
* Biotin => Biotinyl-5'-AMP. ATP + Biotin <=> Diphosphate + Biotinyl-5'-AMP (R01074, EC 6.3.4.15). Catalysed by BirA family transcriptional regulator, biotin operon repressor / biotin---[acetyl-CoA-carboxylase] ligase: birA (NYR30_10010).
* Biotinyl-5'-AMP => Holo-[carboxylase]. Biotinyl-5'-AMP + Apo-[carboxylase] <=> AMP + Holo-[carboxylase] (R05145, EC 6.3.4.15). Catalysed by BirA family transcriptional regulator, biotin operon repressor / biotin---[acetyl-CoA-carboxylase] ligase: birA.

Modules complete in this genome
* Biotin biosynthesis, pimeloyl-ACP/CoA => biotin (M00123)
* Pimeloyl-ACP biosynthesis, BioC-BioH pathway, malonyl-ACP => pimeloyl-ACP (M00572)
